Isopentenyl diphosphate biosynthesis via DXP pathway in Paracoccus solventivorans

Class: Isoprenoid biosynthesis. Proteins placed by automatic annotation (unreviewed entries).

Sub-pathway: isopentenyl diphosphate from 1-deoxy-D-xylulose 5-phosphate
Step 1 of 6: 1-deoxy-D-xylulose-5-phosphate reductoisomerase (EC 1.1.1.267). Genes: dxr (SAMN05444389_101189, A0A1M7D7M4)
  2-C-methyl-D-erythritol 4-phosphate + NADP(+) = 1-deoxy-D-xylulose 5-phosphate + NADPH + H(+) [RHEA:13717]
Step 3 of 6: 4-(cytidine 5'-diphospho)-2-C-methyl-D-erythritol kinase (EC 2.7.1.148). Genes: ispE (SAMN05444389_104227, A0A1M7GNI5)
  4-CDP-2-C-methyl-D-erythritol + ATP = 4-CDP-2-C-methyl-D-erythritol 2-phosphate + ADP + H(+) [RHEA:18437]
Step 4 of 6: 2-C-methyl-D-erythritol 2,4-cyclodiphosphate synthase (EC 4.6.1.12); 2-C-methyl-D-erythritol 4-phosphate cytidylyltransferase (EC 2.7.7.60). Genes: ispDF (SAMN05444389_105128, A0A1M7H3R5)
  4-CDP-2-C-methyl-D-erythritol 2-phosphate = 2-C-methyl-D-erythritol 2,4-cyclic diphosphate + CMP [RHEA:23864]
  2-C-methyl-D-erythritol 4-phosphate + CTP + H(+) = 4-CDP-2-C-methyl-D-erythritol + diphosphate [RHEA:13429]
Step 5 of 6: (E)-4-hydroxy-3-methylbut-2-enyl-diphosphate synthase (flavodoxin) (EC 1.17.7.3). Genes: ispG (SAMN05444389_103208, A0A1M7FRE1)
  (2E)-4-hydroxy-3-methylbut-2-enyl diphosphate + oxidized [flavodoxin] + H2O + 2 H(+) = 2-C-methyl-D-erythritol 2,4-cyclic diphosphate + reduced [flavodoxin] [RHEA:43604]
Step 6 of 6: 4-hydroxy-3-methylbut-2-enyl diphosphate reductase (EC 1.17.7.4). Genes: ispH (SAMN05444389_10617, A0A1M7HCY4)
  dimethylallyl diphosphate + 2 oxidized [2Fe-2S]-[ferredoxin] + H2O = (2E)-4-hydroxy-3-methylbut-2-enyl diphosphate + 2 reduced [2Fe-2S]-[ferredoxin] + 2 H(+) [RHEA:24825]
  isopentenyl diphosphate + 2 oxidized [2Fe-2S]-[ferredoxin] + H2O = (2E)-4-hydroxy-3-methylbut-2-enyl diphosphate + 2 reduced [2Fe-2S]-[ferredoxin] + 2 H(+) [RHEA:24488]
